(R,R)-butane-2,3-diol biosynthesis in Parapedobacter koreensis

Class: Polyol metabolism. Proteins placed by automatic annotation (unreviewed entries).

Sub-pathway: (R,R)-butane-2,3-diol from pyruvate
Step 2 of 3: acetolactate decarboxylase (EC 4.1.1.5). Genes: SAMN05421740_10955 (A0A1H7SLM8)
  (2S)-2-acetolactate + H(+) = (R)-acetoin + CO2 [RHEA:21580]
